A6JU32
Organism: Rattus norvegicus (translated from human by orthology)
Identifier: A6JU32

Regulation collected from pathway and interaction resources:
- Zfp263 regulates transcription of A6JU32 [ENCODE-proximal, PAZAR, ReMap, DoRothEA confidence B; PMID 19887448]
- Binding partners, no direction known: Mal [HuRI, IntAct; PMID 25416956, 32296183]